Organism: Homo sapiens
Evidence: text mining, prediction, high-throughput screens or automatic expansion of pathway diagrams; not curated as such by hand

Text-mined or predicted regulation:
1. AHR (Aryl hydrocarbon receptor) induces transcription of [this gene product] [ExTRI; PMID 24190040]
2. BCL6 (B-cell lymphoma 6 protein) induces transcription of [this gene product] [ExTRI; PMID 11579468]
3. TCF4 (Transcription factor 4) induces transcription of [this gene product] [GEREDB; PMID 18952824]
4. TCF7L2 (Transcription factor 7-like 2) induces transcription of [this gene product] [TFactS, DoRothEA confidence D; PMID 18952824]
5. TP53 (Cellular tumor antigen p53) induces transcription of [this gene product] [ExTRI; PMID 22777358]
6. Transcription factors without a cited paper, each regulates transcription of [this gene product]: ATF2, NFATC1, NFYB, PAX6, RFX5, SMAD5, SP4, STAT5A, USF1, USF2, ZBED1, ZNF384 [ReMap, DoRothEA confidence D]; CEBPA, E2F4, MITF, STAT1 [PAZAR, DoRothEA confidence D]; E2F1, GTF2B, SMARCA4, TAF1, TBP, YY1 [ENCODE-proximal]; ZNF263 [ARACNe-GTEx, ENCODE-proximal, PAZAR, DoRothEA confidence D]

Target: SRSF3
Identifier: P84103
Protein name: Serine/arginine-rich splicing factor 3